# Glycerolipid metabolism - Equus caballus (horse)
KEGG pathway ecb00561
Organism: Equus caballus (horse) (Eukaryotes > Animals > Mammals > Perissodactyla)
The steps and any description are KEGG's general ones. This genome's genes are matched to them by orthology.
Class: Metabolism > Lipid metabolism

Triacylglycerol biosynthesis (module M00089, complete in this genome)
1) sn-Glycerol 3-phosphate => 1-Acyl-sn-glycerol 3-phosphate. sn-Glycerol 3-phosphate + Acyl-CoA <=> 1-Acyl-sn-glycerol 3-phosphate + CoA (R00851, EC 2.3.1.15). Catalysed by glycerol-3-phosphate O-acyltransferase 1/2: GPAM (100068677), GPAT2 (100062528); glycerol-3-phosphate O-acyltransferase 3/4: GPAT4 (100050446), GPAT3 (100061623).
2) 1-Acyl-sn-glycerol 3-phosphate => Phosphatidate. Phosphatidate + CoA <=> 1-Acyl-sn-glycerol 3-phosphate + Acyl-CoA (R02241, EC 2.3.1.51). Catalysed by lysophosphatidate acyltransferase: AGPAT1 (100059501), AGPAT2 (100068797); lysocardiolipin and lysophospholipid acyltransferase: LCLAT1 (100070805); lysophospholipid acyltransferase 1/2: MBOAT1 (100066632); lysophosphatidic acid acyltransferase / lysophosphatidylinositol acyltransferase: AGPAT3 (100057170), AGPAT4 (100050454); lysophosphatidiate acyltransferase: AGPAT5 (100063996).
3) Phosphatidate => 1,2-Diacyl-sn-glycerol. Phosphatidate + H2O <=> 1,2-Diacyl-sn-glycerol + Orthophosphate (R02239, EC 3.1.3.4). Catalysed by phospholipid phosphatase: PLPP2 (100147309), PLPP3 (100049896), PLPP1 (100062257); phosphatidate phosphatase LPIN: LPIN1 (100072273), LPIN3 (100055753), LPIN2 (100051300); diacylglycerol diphosphate phosphatase / phosphatidate phosphatase: PLPP5 (100059204), PLPP4 (100065462).
4) 1,2-Diacyl-sn-glycerol => Triacylglycerol. Triacylglycerol + CoA <=> 1,2-Diacyl-sn-glycerol + Acyl-CoA (R02251, EC 2.3.1.20). Catalysed by diacylglycerol O-acyltransferase 1: DGAT1 (100147359); diacylglycerol O-acyltransferase 2: DGAT2 (100064387); 2-acylglycerol O-acyltransferase 3: MOGAT3 (100060232).

Acylglycerol degradation (module M00098, complete in this genome)
1) Triacylglycerol => 1,2-Diacyl-sn-glycerol. Triacylglycerol + H2O <=> 1,2-Diacyl-sn-glycerol + Fatty acid (R02250, EC 3.1.1.3). Catalysed by bile salt-stimulated lipase: CEL (100066592); patatin-like phospholipase domain-containing protein 3: PNPLA3 (100050604); pancreatic triacylglycerol lipase: PNLIP (100034202); pancreatic lipase-related protein 1: PNLIPRP1 (100067744); pancreatic lipase-related protein 2: PNLIPRP2 (100033913); pancreatic lipase-related protein 3: PNLIPRP3 (100067785); gastric triacylglycerol lipase: 100062284, 100071675, 111771795, 111771944; patatin-like phospholipase domain-containing protein 2: PNPLA2 (100146758); hepatic triacylglycerol lipase: LIPC (100068346); endothelial lipase: LIPG (100053762).
2) 1,2-Diacyl-sn-glycerol => 1-Acylglycerol. 1,2-Diacyl-sn-glycerol + H2O <=> 1-Acylglycerol + Fatty acid (R02687, EC 3.1.1.3). Catalysed by bile salt-stimulated lipase: CEL; patatin-like phospholipase domain-containing protein 3: PNPLA3; pancreatic triacylglycerol lipase: PNLIP; pancreatic lipase-related protein 1: PNLIPRP1; pancreatic lipase-related protein 2: PNLIPRP2; pancreatic lipase-related protein 3: PNLIPRP3; gastric triacylglycerol lipase: 100062284, 100071675, 111771795, 111771944; patatin-like phospholipase domain-containing protein 2: PNPLA2; hepatic triacylglycerol lipase: LIPC; endothelial lipase: LIPG.
3) 1-Acylglycerol => Glycerol. 1-Acylglycerol + H2O <=> Glycerol + Fatty acid (R01351, EC 3.1.1.23). Catalysed by acylglycerol lipase: MGLL (100053785); abhydrolase domain-containing protein 16A: ABHD16A (100058736).

Further reactions
* Glycerol => sn-Glycerol 3-phosphate. ATP + Glycerol <=> ADP + sn-Glycerol 3-phosphate (R00847, EC 2.7.1.30). Catalysed by glycerol kinase: GK2 (100051712), GK (100051016).
* 1-Acylglycerol => 1-Acyl-sn-glycerol 3-phosphate. ATP + 1-Acylglycerol <=> ADP + 1-Acyl-sn-glycerol 3-phosphate (R02757, EC 2.7.1.94). Catalysed by acylglycerol kinase: AGK (100064603).
* 1-Acylglycerol => 1,2-Diacyl-sn-glycerol. Acyl-CoA + 1-Acylglycerol <=> CoA + 1,2-Diacyl-sn-glycerol (R03755, EC 2.3.1.22). Catalysed by 2-acylglycerol O-acyltransferase 3: MOGAT3; 2-acylglycerol O-acyltransferase 2: MOGAT2 (100064445); 2-acylglycerol O-acyltransferase 1: MOGAT1 (100056612).
* 1,2-Diacyl-sn-glycerol => Phosphatidate. ATP + 1,2-Diacyl-sn-glycerol <=> ADP + Phosphatidate (R02240, EC 2.7.1.107). Catalysed by diacylglycerol kinase (ATP): DGKQ (100051976), DGKH (100060528), DGKE (100056676), DGKB (100052717), DGKD (100065016), DGKG (100067985), DGKA (100051662), DGKZ (100050499), DGKI (100064856), DGKK (100063191).
* Digalactosyl-diacylglycerol => 1,2-Diacyl-3-beta-D-galactosyl-sn-glycerol. Digalactosyl-diacylglycerol + H2O <=> 1,2-Diacyl-3-beta-D-galactosyl-sn-glycerol + D-Galactose (R04470, EC 3.2.1.22). Catalysed by alpha-galactosidase: GLA (100060370).
* Triacylglycerol => Fatty acid + 1,2-Diacyl-sn-glycerol. Glycerol + Fatty acid <=> Triacylglycerol (R01350, EC 3.1.1.34). Catalysed by lipoprotein lipase: LPL (100055358).
* 1-Acylglycerol => 1,2-Diacyl-sn-glycerol. 2,3-Dehydroacyl-CoA + 1-Acylglycerol <=> CoA + 1,2-Diacyl-sn-glycerol (R03756, EC 2.3.1.22). Catalysed by 2-acylglycerol O-acyltransferase 3: MOGAT3; 2-acylglycerol O-acyltransferase 2: MOGAT2; 2-acylglycerol O-acyltransferase 1: MOGAT1.
* Glycerone => Glycerone phosphate. ATP + Glycerone <=> ADP + Glycerone phosphate (R01011, EC 2.7.1.29). Catalysed by triose/dihydroxyacetone kinase / FAD-AMP lyase (cyclizing): TKFC (100059639).
* Glycerol <=> D-Glyceraldehyde. Glycerol + NAD+ <=> D-Glyceraldehyde + NADH + H+ (R01036, EC 1.1.1.21). Catalysed by aldehyde reductase: AKR1B1 (100065145).
* D-Glyceraldehyde <=> D-Glycerate. D-Glyceraldehyde + NAD+ + H2O <=> D-Glycerate + NADH + H+ (R01752, EC 1.2.1.3). Catalysed by aldehyde dehydrogenase (NAD+): ALDH2 (100057622), ALDH1B1 (100055111), ALDH3A2 (100073165), ALDH16A1 (100055479); aldehyde dehydrogenase family 9 member A1: ALDH9A1 (100060577); aldehyde dehydrogenase family 7 member A1: ALDH7A1 (100063766).
* D-Glycerate => 2-Phospho-D-glycerate. D-Glycerate + ATP <=> 2-Phospho-D-glycerate + ADP (R08572, EC 2.7.1.165). Catalysed by glycerate 2-kinase: GLYCTK (100060316).
* Glycerol <=> D-Glyceraldehyde. Glycerol + NADP+ <=> D-Glyceraldehyde + NADPH + H+ (R01041, EC 1.1.1.2, 1.1.1.21). Catalysed by alcohol dehydrogenase (NADP+): AKR1A1 (100052360); aldehyde reductase: AKR1B1.

Compounds on the reference map, across all species
UDP-glucose; Acyl-CoA; sn-Glycerol 3-phosphate; D-Glucose 1-phosphate; Glycerone phosphate; Glycerol; Fatty acid; Acyl-[acyl-carrier protein]; Glycerone; 3-Phospho-D-glycerate; D-Glycerate; Phosphatidate; Triacylglycerol; D-Glyceraldehyde; 2-Phospho-D-glycerate; 1,2-Diacyl-sn-glycerol; 1-Acyl-sn-glycerol 3-phosphate; 3-Hydroxypropanal; 1-Acylglycerol; Acyl phosphate; Propane-1,3-diol; 1,2-Diacyl-3-beta-D-galactosyl-sn-glycerol; 3-D-Glucosyl-1,2-diacylglycerol; 2-Acyl-3-O-(beta-D-galactosyl)-sn-glycerol; 1,2-Diacyl-3-[3-(alpha-D-N-acetylneuraminyl)-beta-D-galactosyl]-sn-glycerol; 3-beta-D-Galactosyl-sn-glycerol; Digalactosyl-diacylglycerol; Acyl1-monogalactosyl-diacylglycerol; Diglucosyldiacylglycerol; Glycerophosphoglycoglycerolipid; Lipoteichoic acid; 1,2-Diacyl-3-alpha-D-glucosyl-sn-glycerol; alpha-Kojibiosyldiacylglycerol; UDP-6-sulfoquinovose; Sulfoquinovosyldiacylglycerol; Glycerophosphoglycoglycerolipid; Lipoteichoic acid; 1,2-Diacyl-3-O-[beta-D-galactosyl-(1->6)-beta-D-galactosyl]-sn-glycerol

Modules complete in this genome
* Acylglycerol degradation (M00098)
* Triacylglycerol biosynthesis (M00089)

Related pathways
* Glycolysis / Gluconeogenesis; Fatty acid degradation; Glycerophospholipid metabolism

References
* Norbeck J et al. Purification and characterization of two isoenzymes of DL-glycerol-3-phosphatase from Saccharomyces cerevisiae. Identification of the corresponding GPP1 and GPP2 genes and evidence for osmotic regulation of Gpp2p expression by the osmosensing mitogen-activated protein kinase signal transduction pathway. J Biol Chem 271:13875-81 (1996) PMID:8662716
* Karlsson OP et al. Lipid dependence and basic kinetics of the purified 1,2-diacylglycerol 3-glucosyltransferase from membranes of Acholeplasma laidlawii. J Biol Chem 272:929-36 (1997) PMID:8995384
* Berg S et al. Sequence properties of the 1,2-diacylglycerol 3-glucosyltransferase from Acholeplasma laidlawii membranes. Recognition of a large group of lipid glycosyltransferases in eubacteria and archaea. J Biol Chem 276:22056-63 (2001) doi:10.1074/jbc.M102576200
